# Tbx15
Organism: Mus musculus (translated from human by orthology)
Identifier: O70306
Protein name: T-box transcription factor TBX15

Regulation collected from pathway and interaction resources:
- Ar (Androgen receptor) regulates transcription of Tbx15 [HTRIdb; PMID 20610535]